L-valine biosynthesis in Lentzea xinjiangensis

Class: Amino-acid biosynthesis. Proteins placed by automatic annotation (unreviewed entries).

Sub-pathway: L-valine from pyruvate
Step 1 of 4: acetolactate synthase (EC 2.2.1.6). Genes: SAMN05216188_104176 (A0A1H9HSA5), SAMN05216188_112134 (A0A1H9PXI9), SAMN05216188_112135 (A0A1H9PXS3)
  2 pyruvate + H(+) = (2S)-2-acetolactate + CO2 [RHEA:25249]
Step 2 of 4: ketol-acid reductoisomerase (NADP(+)) (EC 1.1.1.86); ketol-acid reductoisomerase [NAD(P)(+)] (EC 1.1.1.383). Genes: ilvC (SAMN05216188_112136, A0A1H9PZ88)
  (2R)-2,3-dihydroxy-3-methylbutanoate + NADP(+) = (2S)-2-acetolactate + NADPH + H(+) [RHEA:22068]
  (2R,3R)-2,3-dihydroxy-3-methylpentanoate + NADP(+) = (S)-2-ethyl-2-hydroxy-3-oxobutanoate + NADPH + H(+) [RHEA:13493]
Step 3 of 4: dihydroxy-acid dehydratase (EC 4.2.1.9). Genes: ilvD (SAMN05216188_112131, A0A1H9PZD8), ilvD (SAMN05216188_11341, A0A1H9QI72)
  (2R)-2,3-dihydroxy-3-methylbutanoate = 3-methyl-2-oxobutanoate + H2O [RHEA:24809]
  (2R,3R)-2,3-dihydroxy-3-methylpentanoate = (S)-3-methyl-2-oxopentanoate + H2O [RHEA:27694]
Step 4 of 4: branched-chain-amino-acid transaminase (EC 2.6.1.42). Genes: SAMN05216188_13713 (A0A1H9WML8)
  L-isoleucine + 2-oxoglutarate = (S)-3-methyl-2-oxopentanoate + L-glutamate [RHEA:24801]
  L-leucine + 2-oxoglutarate = 4-methyl-2-oxopentanoate + L-glutamate [RHEA:18321]
  L-valine + 2-oxoglutarate = 3-methyl-2-oxobutanoate + L-glutamate [RHEA:24813]
Step 4 of 4: branched-chain-amino-acid transaminase (EC 2.6.1.42). Genes: SAMN05216188_104233 (A0A1H9HWG4)
  L-valine + 2-oxoglutarate = 3-methyl-2-oxobutanoate + L-glutamate [RHEA:24813]
  L-leucine + 2-oxoglutarate = 4-methyl-2-oxopentanoate + L-glutamate [RHEA:18321]
  L-isoleucine + 2-oxoglutarate = (S)-3-methyl-2-oxopentanoate + L-glutamate [RHEA:24801]
